MapMan bin: Protein homeostasis > ubiquitin-proteasome system > ubiquitin-fold protein conjugation > MUB conjugation > ubiquitin-fold protein (MUB)
Species: Olea europaea
Database: MapMan bin assignment (PLAZA 5.0)
Identifier: 19.2.2.5.1
Parent bin: Protein homeostasis > ubiquitin-proteasome system > ubiquitin-fold protein conjugation > MUB conjugation

Genes assigned to this bin (8):
- Oeu008498.2
- Oeu010237.1
- Oeu022288.5
- Oeu033386.1
- Oeu035353.1
- Oeu048931.1
- Oeu061472.2
- Oeu062147.1
